Organism: Aotus nancymaae. Proteins placed by automatic annotation (unreviewed entries).

Other members. Genes: RFC2 (A0A2K5CWY4)

Pathway: chlorophyll biosynthesis (porphyrin-containing compound metabolism) in Aotus nancymaae.
